EMBL GEMs Chloroflexus aggregans DSM 9485: Histidine metabolism
Organism: Chloroflexus aggregans DSM 9485
13 reactions and 14 genes.
The model file names no subsystems; reactions are grouped by the subsystem or pathway that their identifiers have in BiGG, VMH, KEGG or MetaCyc, so a group may be only a fragment of its pathway.

reaction | equation | compartment | EC | gene rule | PMID
FGLU: Formimidoylglutamase | H+ + H2O + N-Formimidoyl-L-glutamate => L-Glutamate + Formamide | cytosol | 3.5.3.8 | WP_015942416.1 | -
HSTPT: Histidinol-phosphate transaminase | L-Glutamate + 3-(Imidazol-4-yl)-2-oxopropyl phosphate => 2-Oxoglutarate + L-Histidinol phosphate | cytosol | 2.6.1.9 | WP_015940439.1 | -
HISTP: Histidinol-phosphatase | H2O + L-Histidinol phosphate => L-Histidinol + Phosphate | cytosol | 3.1.3.15 | WP_012616079.1 or WP_015941311.1 or WP_015942388.1 | -
HISTD: Histidinol dehydrogenase | H2O + L-Histidinol + 2 NAD+ => 3 H+ + L-Histidine + 2 NADH | cytosol | 1.1.1.23 | WP_012616218.1 | -
HISDr: Histidase r | L-Histidine => Ammonium + Urocanate | cytosol | 4.3.1.3 | WP_015940418.1 | -
URCN: Urocanase | H2O + Urocanate => 4-Imidazolone-5-propanoate | cytosol | 4.2.1.49 | WP_015940420.1 | -
PRPPS: Phosphoribosylpyrophosphate synthetase | ATP + Alpha-D-Ribose 5-phosphate <=> AMP + H+ + 5-Phospho-alpha-D-ribose 1-diphosphate | cytosol | 2.7.6.1 | WP_015940231.1 | -
ATPPRT: ATP phosphoribosyltransferase | ATP + 5-Phospho-alpha-D-ribose 1-diphosphate => Diphosphate + 1-(5-Phosphoribosyl)-ATP | cytosol | 2.4.2.17 | WP_015940926.1 | -
PRATPP: Phosphoribosyl-ATP pyrophosphatase | H2O + 1-(5-Phosphoribosyl)-ATP => H+ + Diphosphate + 1-(5-Phosphoribosyl)-AMP | cytosol | 3.6.1.31 | WP_015941401.1 | -
PRAMPC: Phosphoribosyl-AMP cyclohydrolase | H2O + 1-(5-Phosphoribosyl)-AMP => 1-(5-Phosphoribosyl)-5-[(5-phosphoribosylamino)methylideneamino]imidazole-4-carboxamide | cytosol | 3.5.4.19 | WP_015941401.1 | -
PRMICI: 1-(5-phosphoribosyl)-5-[(5-phosphoribosylamino)methylideneamino)imidazole-4-carboxamide isomerase | 1-(5-Phosphoribosyl)-5-[(5-phosphoribosylamino)methylideneamino]imidazole-4-carboxamide <=> 5-[(5-phospho-1-deoxyribulos-1-ylamino)methylideneamino]-1-(5-phosphoribosyl)imidazole-4-carboxamide | cytosol | 5.3.1.16 | WP_015942271.1 | -
IG3PS: Imidazole-glycerol-3-phosphate synthase | L-Glutamine + 5-[(5-phospho-1-deoxyribulos-1-ylamino)methylideneamino]-1-(5-phosphoribosyl)imidazole-4-carboxamide => 5-Amino-1-(5-Phospho-D-ribosyl)imidazole-4-carboxamide + D-erythro-1-(Imidazol-4-yl)glycerol 3-phosphate + L-Glutamate + H+ | cytosol | 4.1.3.- | WP_015940640.1 or WP_015942272.1 or (WP_015940640.1 and WP_015942272.1) | -
IGPDH: Imidazoleglycerol-phosphate dehydratase | D-erythro-1-(Imidazol-4-yl)glycerol 3-phosphate => H2O + 3-(Imidazol-4-yl)-2-oxopropyl phosphate | cytosol | 4.2.1.19 | WP_015941311.1 | -

Genes: WP_015940926.1, WP_015942416.1, WP_015940418.1, WP_012616218.1, WP_012616079.1, WP_015941311.1, WP_015942388.1, WP_015940439.1, WP_015940640.1, WP_015942272.1, WP_015941401.1, WP_015942271.1, WP_015940231.1, WP_015940420.1